Organism: Qipengyuania atrilutea. Proteins placed by automatic annotation (unreviewed entries).

Member: UDP-glucose 4-epimerase (EC 5.1.3.2). Genes: galE (HUV48_07300, A0A850H2L9)
  UDP-alpha-D-glucose = UDP-alpha-D-galactose [RHEA:22168]

Pathway: galactose metabolism (carbohydrate metabolism) in Qipengyuania atrilutea.
